AMP biosynthesis via salvage pathway in Plesiocystis pacifica SIR-1

Class: Purine metabolism. Proteins placed by automatic annotation (unreviewed entries).

Sub-pathway: AMP from ADP
Step 1 of 1: adenylate kinase (EC 2.7.4.3). Genes: adk (PPSIR1_28088, A6FZP0)
  AMP + ATP = 2 ADP [RHEA:12973]

Sub-pathway: AMP from adenine
Step 1 of 1: adenine phosphoribosyltransferase (EC 2.4.2.7). Genes: apt (PPSIR1_10660, A6G4W6)
  AMP + diphosphate = 5-phospho-alpha-D-ribose 1-diphosphate + adenine [RHEA:16609]
